Pyridoxal 5'-phosphate biosynthesis in Microbacterium hydrocarbonoxydans

Class: Cofactor biosynthesis. Proteins placed by automatic annotation (unreviewed entries).

Member: pyridoxal 5'-phosphate synthase (glutamine hydrolyzing) (EC 4.3.3.6). Genes: pdxS (RS84_02935, A0A0M2HHY2), pdxS (SAMN04489807_1938, A0A1H4LWJ8)
  aldehydo-D-ribose 5-phosphate + D-glyceraldehyde 3-phosphate + L-glutamine = pyridoxal 5'-phosphate + L-glutamate + phosphate + 3 H2O + H(+) [RHEA:31507]
Member: pyridoxal 5'-phosphate synthase (glutamine hydrolyzing) (EC 4.3.3.6); glutaminase (EC 3.5.1.2). Genes: pdxT (RS84_02936, A0A0M2HHW2), pdxT (SAMN04489807_1939, A0A1H4LW84)
  aldehydo-D-ribose 5-phosphate + D-glyceraldehyde 3-phosphate + L-glutamine = pyridoxal 5'-phosphate + L-glutamate + phosphate + 3 H2O + H(+) [RHEA:31507]
  L-glutamine + H2O = L-glutamate + NH4(+) [RHEA:15889]
